Exchange and demand reactions in Nocardiopsis xinjiangensis YIM 90004
Subsystem of EMBL GEMs Nocardiopsis xinjiangensis YIM 90004, a genome-scale metabolic model of Nocardiopsis xinjiangensis YIM 90004. It holds 167 reactions.

Boundary reactions, extracellular space, both ways: D-Glucose; H2O; H+; 2-Phosphoglycolate; L-Leucine; 3-Methylbutanoic acid; 4-Hydroxybenzoate; L-Alanine; Chloride; 5-Dehydro-D-gluconate; 5-Methylthio-D-ribose; Dextrin; Starch; L-Arabinose; L Arabinitol; 4-Aminobutanoate; Acetaldehyde; Acetate; Choline; Phosphate; Acetyl-cystine-bimane; Ammonium; Adenine; L-Malate; D-Alanyl-D-alanine; L-Cysteine; D-Alanine; L-Glutamine; Glycine; L-Threonine; L-Arginine; Allantoin; Cys-Gly; Maltose; D Arabinose; Fe3+; L-Lysine; Ornithine; L-Aspartate; Arsenite; Arsenate; Potassium; L-Proline; Beta-Alanine; Cellobiose; Methanol; Bimane; Butanesulfonate; Butyrate (n-C4:0); Benzoate; Calcium; Cellulose (n=6 repeating units); Cellulose (n=4 repeating units); Choline sulfate; Citrate; Magnesium; Mn2+; Co2+; Zinc; Succinate; Formate; Oxalate; CO2; Cu2+; Cyanate; O2; L-Glutamate; Cytidine; Diacetyl; Decanoate (n-C10:0); 2-Dehydro-3-deoxy-D-gluconate; D-Lactate; Deoxyribose; D-Serine; D-Galacturonate; Ethanolamine; Ethanesulfonate; Ethanol; H2; Fe2+; Enterochelin; Fe-enterobactin; D-Fructose; Fumarate; D-Galactose; D-Galactonate; Reduced glutathione; D-Gluconate; D Gluconate; D-Glucarate; D-Glucuronate; Beta-1,3/1,4-glucan (Barley, n=6, Glc beta1->3,4 Glc); Beta-1,3/1,4-glucan (Barley, n=4, Glc beta1->3,4 Glc); Glycine betaine; Glycogen; Glycerol; Guanine; Hydrogen sulfide; Protoheme; Hexanesulfonate; 4-Hydroxyphenylacetate; Hypoxanthine; Taurine; Isocitrate; L-Idonate; L-Isoleucine; Myo-Inositol; Isethionic acid; Alpha L Arabinan; Lactose; Laminaribiose; Laminarin (n=30 repeat units, beta -1,3 glc); Maltoheptaose; Mannobiose (beta-1,4); Mannotriose (beta-1,4); Mannotetraose; Two linked disacharide pentapeptide murein units (uncrosslinked, middle of chain); Two disacharide linked murein units, pentapeptide crosslinked tetrapeptide (A2pm->D-ala) (middle of chain); Two disacharide linked murein units, pentapeptide corsslinked tripeptide (A2pm->A2pm) (middle of chain); Three linked disacharide pentapeptide murein units (uncrosslinked, middle of chain); Three disacharide linked murein units (pentapeptide crosslinked tetrapeptide (A2pm->D-ala) tetrapeptide corsslinked tetrapeptide (A2pm->D-ala)) (middle of chain); L-Methionine; Undecaprenyl-diphospho-N-acetylmuramoyl-(N-acetylglucosamine)-L-ala-D-glu-meso-2,6-diaminopimeloyl-D-ala-D-ala; Undecaprenyl diphosphate; Methanesulfonate; Nitrite; Nitrate; Nitric oxide; Oxaloacetate; Undecaprenyl diphosphate galactose-rhamnose-mannose-abequose-acetyl; Octanoate (n-C8:0); Orotate; Phenylacetic acid; Phthiocerol dimycocerosate A (Mtb); (R)-Pantothenate; Propionate (n-C3:0); L-Prolinylglycine; Putrescine; Pyruvate; Sulfate; Urate; L-Valine; Raffinose; Spermidine; D-Ribose; L-Rhamnose; Salmochelin-S4; D-Sorbitol; Shikimate; Sulfur.
Boundary reactions, extracellular space, both ways: Sulfoacetate; Trimethylamine; Trimethylamine N-oxide; Toluene; Trehalose; Xanthine; Xylan (12 backbone units, 3 glcur side chain); Xylan (4 backbone units, 1 glcur side chain); Xylan (8 backbone units, 2 glcur side chain); Xylotriose; D-Xylose; Xylobiose.
Boundary reactions, cytosol, leaves the system: 4-Hydroxy-benzyl alcohol; 5'-deoxyribose; Aminoacetaldehyde; Lipoate (protein bound); Siroheme.